Organism: Nitratireductor arenosus. Proteins placed by automatic annotation (unreviewed entries).

Sub-pathway: acetoacetate and fumarate from L-phenylalanine
Step 4 of 6: homogentisate 1,2-dioxygenase (EC 1.13.11.5). Genes: hmgA (GN330_12265, A0A844QDE5)
  homogentisate + O2 = 4-maleylacetoacetate + H(+) [RHEA:15449]

Pathway: L-phenylalanine degradation (amino-acid degradation) in Nitratireductor arenosus.
